# Styrene degradation - Roseateles sp. DAIF2
KEGG pathway kia00643
Organism: Roseateles sp. DAIF2 (Prokaryotes > Bacteria > Betaproteobacteria > Roseateles)
Derived from the reference map by orthology, which does not show that the pathway is active here.
Class: Metabolism > Xenobiotics biodegradation and metabolism

Reactions:
* Homogentisate => 4-Maleylacetoacetate. Homogentisate + Oxygen <=> 4-Maleylacetoacetate (R02519, EC 1.13.11.5). Catalysed by homogentisate 1,2-dioxygenase: G8A07_08185.
* 4-Maleylacetoacetate <=> 4-Fumarylacetoacetate (R03181, EC 5.2.1.2). Catalysed by maleylacetoacetate isomerase: maiA (G8A07_07915).
* 4-Fumarylacetoacetate => Fumarate + Acetoacetate. Acetoacetate + Fumarate <=> 4-Fumarylacetoacetate + H2O (R01364, EC 3.7.1.2). Catalysed by fumarylacetoacetase: fahA (G8A07_08190), fahA (G8A07_26655); fumarylacetoacetate (FAA) hydrolase: G8A07_02655.
* Acrylamide => Acrylic acid. Acrylic acid + Ammonia <=> Acrylamide + H2O (R05551, EC 3.5.1.4). Catalysed by amidase: G8A07_11420.
* 2-Phenylacetamide => Phenylacetic acid. 2-Phenylacetamide + H2O <=> Phenylacetic acid + Ammonia (R02540, EC 3.5.1.4). Catalysed by amidase: G8A07_11420.
